Tricarboxylic acid cycle in Teratosphaeria nubilosa

Class: Carbohydrate metabolism. Proteins placed by automatic annotation (unreviewed entries).

Sub-pathway: succinate from succinyl-CoA (ligase route)
Step 1 of 1: succinate--CoA ligase (ADP-forming) (EC 6.2.1.5). Genes: EJ03DRAFT_329854 (A0A6G1L1B2), EJ03DRAFT_353986 (A0A6G1L1H3)
  succinate + ATP + CoA = succinyl-CoA + ADP + phosphate [RHEA:17661]

Sub-pathway: fumarate from succinate (eukaryal route)
Step 1 of 1: succinate dehydrogenase (EC 1.3.5.1). Genes: EJ03DRAFT_391850 (A0A6G1KW06), EJ03DRAFT_293941 (A0A6G1L7K8)
  a quinone + succinate = fumarate + a quinol [RHEA:40523]
